Pathway: Pathogenic Escherichia coli infection - Myotis lucifugus (little brown bat)
KEGG pathway mlf05130
Organism: Myotis lucifugus (little brown bat) (Eukaryotes > Animals > Mammals > Chiroptera)
Projected from a reference pathway through KEGG orthologs, so not all of it need apply to this organism.
Class: Human Diseases > Infectious disease: bacterial

Enteropathogenic E. coli (EPEC) and enterohemorrhagic E. coli (EHEC) are closely related pathogenic strains of Escherichia coli. The hallmark of EPEC/EHEC infections is induction of attaching and effacing (A/E) lesions that damage intestinal epithelial cells. The capacity to form A/E lesions is encoded mainly by the locus of enterocyte effacement (LEE) pathogenicity island. Tir, Map, EspF, EspG are known LEE-encoded effector proteins secreted via the type III secretion system, which is also LEE-encoded, into the host cell. EPEC and EHEC Tir's link the extracellular bacterium to the cell cytoskeleton. Map and EspF are involved in mitochondrion membrane permeabilization. EspG interacts with tubulins and stimulates microtubule destabilization. LEE-encoded adhesin or intimin (Eae) is exported via the general secretory pathway to the periplasm, where it is inserted into the outer membrane. In addition to Tir, two potential host cell-carried intimin receptors, beta1 integrin (ITGB1) and nucleolin (NCL), have so far been identified. The distinguishing feature of EHEC is the elaboration of Shiga-like toxin (Stx). Stx cleaves ribosomal RNA, thereby disrupting protein synthesis and killing the intoxicated epithelial or endothelial cells.

## Interactions and regulation (reference wiring, genes placed by orthology)
  Key: -> activation, -| inhibition, => induced expression, =| repressed expression, --- binding, -+- dissociation, ..> indirect effect, -/- lost interaction, ... state change.
  SRC -> 102425292 [FCGR2A] (phosphorylation)
  102425292 [FCGR2A] -> RAC1 (indirect effect)
  RAC1 -> the complex of WASF1/WASF2/WASF3 + ABI1/102428752 [ABI1] + NCKAP1/NCKAP1L + CYFIP2/102443283 [CYFIP] + BRK1
  CYTH4/CYTH1/CYTH3 -> ARF6
  ARF6 -> ARF1/102427969 [ARF1_2]
  ARF1/102427969 [ARF1_2] -> the complex of WASF1/WASF2/WASF3 + ABI1/102428752 [ABI1] + NCKAP1/NCKAP1L + CYFIP2/102443283 [CYFIP] + BRK1
  ARHGEF1 -> RHOA/102430746 [RHOA]; CDC42
  CDC42 -> 102425233 [ACTB_G1]/102433374 [ACTB_G1] (indirect effect)
  RHOA/102430746 [RHOA] -> 102425233 [ACTB_G1]/102433374 [ACTB_G1] (indirect effect)
  WASF1/WASF2/WASF3 -> ACTR2 group (ACTR2, ACTR3B, ACTR3, ARPC5, ARPC5L, ARPC4, ARPC3, ARPC1B, ARPC1A, ARPC2)
  ACTR2 group -> 102425233 [ACTB_G1]/102433374 [ACTB_G1]
  MYO1A group (MYO1A, MYO1H, MYO1F, MYO1D, MYO1E, MYO1C, MYO5A, MYO5C, MYO5B, MYO6, MYO10, MYH10, MYH11, 102425287 [MYO1], 102439092 [MYH9s]) --- 102425233 [ACTB_G1]/102433374 [ACTB_G1]
  RAC1 -> WASF2
  WASF2 -> ACTR2 group
  F2 -> LPAR1 group (LPAR1, LPAR2, LPAR4, LPAR5, F2R)
  LPAR1 group -> GNA13
  GNA13 -> ARHGEF1/ARHGEF11/ARHGEF12
  ARHGEF1/ARHGEF11/ARHGEF12 -> RHOA/102430746 [RHOA]
  RHOA/102430746 [RHOA] -> ROCK1/ROCK2
  1-Acyl-sn-glycerol 3-phosphate -> LPAR1 group
  NHERF1 -> 102424044 [EZR]
  102424044 [EZR] -> RHOA/102430746 [RHOA] (indirect effect)
  TUBAL3 group (TUBAL3, TUBA8, TUBA4A, TUBA1B, 102420899 [TUBA], 102422314 [TUBA], 102424990 [TUBA], 102430141 [TUBA], 102431314 [TUBA], 102432058 [TUBA], 102437803 [TUBA], 102438700 [TUBA], 102439244 [TUBA]) -| ARHGEF2
  ARHGEF2 -> RHOA/102430746 [RHOA]
  CDC42 -> WASL
  WASL -> ACTR2 group
  TUBB2B group (TUBB2B, TUBB6, TUBB3, TUBB, TUBB4A, TUBB1, 102421884 [TUBB], 102424260 [TUBB]) -| ARHGEF2
  IL1B -> 102437031 [IL1R1]
  102437031 [IL1R1] -> the complex of MYD88 + TIRAP
  PTPN6/PTPN11 -| TRAF6
  TRAF6 -> the complex of TAB1/TAB2/TAB3 + MAP3K7
  the complex of TAB1/TAB2/TAB3 + MAP3K7 -> the complex of IKBKB + CHUK + IKBKG (phosphorylation)
  the complex of TAB1/TAB2/TAB3 + MAP3K7 -> MAPK1/MAPK3; MAPK9/MAPK8/MAPK10; MAPK14/102438914 [P38] (indirect effect)
  the complex of IKBKB + CHUK + IKBKG phosphorylates NFKBIA/NFKBIB
  NFKBIA/NFKBIB -+- the complex of RELA + NFKB1
  the complex of RELA + NFKB1 => TNF; IL1B; IL6; CXCL8
  MAPK9/MAPK8/MAPK10 -> FOS/JUN (phosphorylation)
  FOS/JUN => TNF; IL1B; IL6; CXCL8
  MAPK1/MAPK3 -> FOS/JUN (phosphorylation)
  MAPK14/102438914 [P38] -> FOS/JUN (phosphorylation)
  NCK1/102424973 [NCK2] -> WIPF2/WIPF1/WIPF3
  WIPF2/WIPF1/WIPF3 -> WASL
  Lipopolysaccharide -> TLR4
  TLR4 -> the complex of MYD88 + TIRAP
  TLR5 -> MYD88
  MYD88 -> IRAK1/IRAK4
  IRAK1/IRAK4 -> TRAF6
  RIPK1 -> the complex of TAB1/TAB2/TAB3 + MAP3K7
  RPS3 -> RELA
  TNF -> TNFRSF1A
  TNFRSF1A -> TRADD; the complex of FADD + TRADD
  the complex of FADD + TRADD -> CASP8
  CASP8 -> CASP3; CASP7
  TNFSF10 -> TNFRSF10A
  TNFRSF10A -> FADD
  FADD -> CASP8
  FASLG -> FAS
  FAS -> FADD
  TMBIM6 -| BAK1; BAX
  BAX -> 102419640 [CYC] group (102419640 [CYC], 102420929 [CYC], 102421025 [CYC], 102422013 [CYC], 102424392 [CYC], 102436841 [CYC]) (indirect effect)
  102419640 [CYC] group -> CASP9
  CASP9 -> CASP3; CASP7
  BAK1 -> 102419640 [CYC] group (indirect effect)
  ABCF2 -| CASP9 (indirect effect)
  NLRP3 -> the complex of PYCARD + 102430049 [CASP1]
  Lipopolysaccharide -> 102423287 [CASP4] group (102423287 [CASP4], 102430359 [CASP4], 102430672 [CASP4], 102430997 [CASP4])
  102423287 [CASP4] group -> 102430049 [CASP1]
  102430049 [CASP1] -> IL18; IL1B

## Genes
  GAPDH (102422339): glyceraldehyde-3-phosphate dehydrogenase isoform X2 [K00134; EC 1.2.1.12]
  102431087: LOW QUALITY PROTEIN: glyceraldehyde-3-phosphate dehydrogenase-like [K00134; EC 1.2.1.12]
  F2 (102428075): prothrombin [K01313; EC 3.4.21.5]
  102430049: caspase-1-like [K01370; EC 3.4.22.36]
  BAX (102417074): apoptosis regulator BAX [K02159]
  CASP3 (102438419): caspase-3 isoform X3 [K02187; EC 3.4.22.56]
  FADD (111824600): FAS-associated death domain protein [K02373]
  NFKB1 (102435748): nuclear factor NF-kappa-B p105 subunit isoform X1 [K02580]
  NFKBIB (102418059): NF-kappa-B inhibitor beta [K02581]
  RIPK1 (102425101): receptor-interacting serine/threonine-protein kinase 1 [K02861; EC 2.7.11.1]
  RPS3 (102430564): small subunit ribosomal protein S3e [K02985]
  TNF (102437558): tumor necrosis factor isoform X1 [K03156]
  TNFRSF1A (102419664): tumor necrosis factor receptor superfamily member 1A [K03158]
  TRADD (102433190): tumor necrosis factor receptor type 1-associated DEATH domain protein isoform X1 [K03171]
  TRAF6 (102436804): TNF receptor-associated factor 6 [K03175; EC 2.3.2.27]
  F2R (102421923): proteinase-activated receptor 1 [K03914]
  LPAR4 (102443146): lysophosphatidic acid receptor 4 [K04275]
  LPAR1 (102418229): LOW QUALITY PROTEIN: lysophosphatidic acid receptor 1 [K04289]
  LPAR2 (102420275): lysophosphatidic acid receptor 2 [K04291]
  MAPK1 (102417755): mitogen-activated protein kinase 1 [K04371; EC 2.7.11.24]
  MAPK3 (102422236): mitogen-activated protein kinase 3 [K04371; EC 2.7.11.24]
  FOS (102417433): proto-oncogene c-Fos [K04379]
  102437031: interleukin-1 receptor type 1 isoform X1 [K04386]
  FASLG (102439228): tumor necrosis factor ligand superfamily member 6 [K04389]
  FAS (102433075): tumor necrosis factor receptor superfamily member 6 [K04390]
  RAC1 (102435667): ras-related C3 botulinum toxin substrate 1 isoform X1 [K04392]
  CDC42 (102439024): cell division control protein 42 homolog isoform X1 [K04393]
  102423287: caspase-13-like [K04394; EC 3.4.22.57, 3.4.22.64]
  102430359: caspase-13-like isoform X1 [K04394; EC 3.4.22.57, 3.4.22.64]
  102430672: caspase-1-like [K04394; EC 3.4.22.57, 3.4.22.64]
  102430997: caspase-13 [K04394; EC 3.4.22.57, 3.4.22.64]
  CASP7 (102430193): caspase-7 isoform X1 [K04397; EC 3.4.22.60]
  CASP8 (102439369): LOW QUALITY PROTEIN: caspase-8 [K04398; EC 3.4.22.61]
  CASP9 (102428235): caspase-9 isoform X2 [K04399; EC 3.4.22.62]
  TAB1 (102427825): TGF-beta-activated kinase 1 and MAP3K7-binding protein 1 [K04403]
  TAB2 (102439412): TGF-beta-activated kinase 1 and MAP3K7-binding protein 2 isoform X1 [K04404]
  PAK1 (102423786): serine/threonine-protein kinase PAK 1 isoform X1 [K04409; EC 2.7.11.1]
  PAK2 (102436424): serine/threonine-protein kinase PAK 2 [K04410; EC 2.7.11.1]
  MAP3K7 (102429407): mitogen-activated protein kinase kinase kinase 7 isoform X1 [K04427; EC 2.7.11.25]
  MAPK9 (102418507): mitogen-activated protein kinase 9 isoform X1 [K04440; EC 2.7.11.24]
  MAPK8 (102430582): mitogen-activated protein kinase 8 isoform X1 [K04440; EC 2.7.11.24]
  MAPK10 (102437455): mitogen-activated protein kinase 10 isoform X1 [K04440; EC 2.7.11.24]
  MAPK14 (102437934): mitogen-activated protein kinase 14 isoform X1 [K04441; EC 2.7.11.24]
  102438914: mitogen-activated protein kinase 12 [K04441; EC 2.7.11.24]
  JUN (102437415): LOW QUALITY PROTEIN: transcription factor AP-1 [K04448]
  CHUK (102425603): inhibitor of nuclear factor kappa-B kinase subunit alpha isoform X1 [K04467; EC 2.7.11.10]
  RHOA (102422264): transforming protein RhoA [K04513]
  102430746: transforming protein RhoA-like isoform X1 [K04513]
  ROCK1 (102419225): rho-associated protein kinase 1 isoform X1 [K04514; EC 2.7.11.39]
  IL1B (102427189): interleukin-1 beta [K04519]
  GNA13 (102436989): guanine nucleotide-binding protein subunit alpha-13 isoform X2 [K04639]
  TNFSF10 (102441820): tumor necrosis factor ligand superfamily member 10 isoform X1 [K04721]
  TNFRSF10A (102424229): tumor necrosis factor receptor superfamily member 10A [K04722]
  MYD88 (102425374): myeloid differentiation primary response protein MyD88 [K04729]
  IRAK1 (102418742): interleukin-1 receptor-associated kinase 1 isoform X1 [K04730; EC 2.7.11.1]
  IRAK4 (102433848): interleukin-1 receptor-associated kinase 4 isoform X3 [K04733; EC 2.7.11.1]
  NFKBIA (102422347): NF-kappa-B inhibitor alpha [K04734]
  RELA (102424236): transcription factor p65 [K04735]
  TIRAP (102432819): toll/interleukin-1 receptor domain-containing adapter protein isoform X1 [K05403]
  IL6 (102431882): interleukin-6 [K05405]
  IL18 (102436271): interleukin-18 isoform X5 [K05482]
  102425233: actin, cytoplasmic 2 [K05692]
  102433374: actin, cytoplasmic 1-like [K05692]
  PTPN6 (102431735): LOW QUALITY PROTEIN: tyrosine-protein phosphatase non-receptor type 6 [K05697; EC 3.1.3.48]
  TJP1 (102423361): LOW QUALITY PROTEIN: tight junction protein ZO-1 [K05701]
  FYN (102422740): tyrosine-protein kinase Fyn isoform X2 [K05703; EC 2.7.10.2]
  SRC (102430207): proto-oncogene tyrosine-protein kinase Src isoform X1 [K05704; EC 2.7.10.2]
  ITGB1 (102438984): integrin beta-1 isoform X1 [K05719]
  PAK3 (102438044): serine/threonine-protein kinase PAK 3 isoform X4 [K05733; EC 2.7.11.1]
  WASF2 (102433295): wiskott-Aldrich syndrome protein family member 2 isoform X2 [K05748]
  CYFIP2 (102433766): cytoplasmic FMR1-interacting protein 2 [K05749]
  102443283: LOW QUALITY PROTEIN: cytoplasmic FMR1-interacting protein 1 [K05749]
  NCKAP1 (102425389): nck-associated protein 1 isoform X1 [K05750]
  NCKAP1L (102439031): nck-associated protein 1-like [K05750]
  BRK1 (102441680): protein BRICK1 [K05752]
  WASF1 (102428022): wiskott-Aldrich syndrome protein family member 1 isoform X1 [K05753]
  ARPC5 (102417388): actin-related protein 2/3 complex subunit 5 [K05754]
  ARPC5L (102437417): actin-related protein 2/3 complex subunit 5-like protein [K05754]
  ARPC4 (106694368): actin-related protein 2/3 complex subunit 4 isoform X1 [K05755]
  ARPC3 (102435256): actin-related protein 2/3 complex subunit 3 [K05756]
  ARPC1B (102435769): actin-related protein 2/3 complex subunit 1B [K05757]
  ARPC1A (102437015): actin-related protein 2/3 complex subunit 1A [K05757]
  ARPC2 (102418608): actin-related protein 2/3 complex subunit 2 [K05758]
  WASF3 (102419610): wiskott-Aldrich syndrome protein family member 3 [K06083]
  CLDN15 (102416848): claudin-15 [K06087]
  CLDN11 (102418444): claudin-11 [K06087]
  CLDN7 (102418839): claudin-7 [K06087]
  CLDN16 (102422437): LOW QUALITY PROTEIN: claudin-16 [K06087]
  CLDN1 (102422744): claudin-1 [K06087]
  CLDN12 (102424673): claudin-12 [K06087]
  CLDN2 (102426331): claudin-2 [K06087]
  CLDN5 (102426949): claudin-5 [K06087]
  CLDN17 (102428380): claudin-17 [K06087]
  CLDN19 (102428455): claudin-19 [K06087]
  102429393: claudin-18 isoform X1 [K06087]
  CLDN4 (102432829): claudin-4 [K06087]
  102434482: claudin-34-like [K06087]
  102434797: claudin-34-like [K06087]
  CLDN6 (102435433): claudin-6 [K06087]
  CLDN9 (102435739): claudin-9 [K06087]
  CLDN10 (102436769): claudin-10 isoform X1 [K06087]
  CLDN18 (102438156): claudin-18 isoform X1 [K06087]
  CLDN20 (102438830): claudin-20 [K06087]
  CLDN24 (102439944): putative claudin-24 [K06087]
  102440260: claudin-22 [K06087]
  106694619: claudin-34-like [K06087]
  106694621: claudin-34-like [K06087]
  OCLN (102421308): occludin isoform X1 [K06088]
  CTTN (102426800): src substrate cortactin isoform X1 [K06106]
  HCLS1 (102433886): hematopoietic lineage cell-specific protein [K06106]
  ABCF2 (102429843): LOW QUALITY PROTEIN: ATP-binding cassette sub-family F member 2 [K06185]
  102425292: low affinity immunoglobulin gamma Fc region receptor III-like isoform X2 [K06472]
  ABL1 (102433845): LOW QUALITY PROTEIN: tyrosine-protein kinase ABL1 [K06619; EC 2.7.10.2]
  IKBKB (102417312): inhibitor of nuclear factor kappa-B kinase subunit beta isoform X4 [K07209; EC 2.7.11.10]
  IKBKG (102436137): NF-kappa-B essential modulator isoform X3 [K07210]
  PTPN11 (102420806): tyrosine-protein phosphatase non-receptor type 11 [K07293; EC 3.1.3.48]
  NCK1 (102436309): cytoplasmic protein NCK1 [K07365]
  TUBAL3 (102420434): tubulin alpha chain-like 3 [K07374]
  102420899: tubulin alpha-3 chain [K07374]
  102422314: tubulin alpha-3 chain-like [K07374]
  102424990: tubulin alpha-1C chain-like [K07374]
  TUBA8 (102425627): tubulin alpha-8 chain isoform X1 [K07374]
  102430141: tubulin alpha-1A chain-like [K07374]
  TUBA4A (102431002): tubulin alpha-4A chain [K07374]
  102431314: tubulin alpha-1D chain [K07374]
  102432058: tubulin alpha-1C chain-like [K07374]
  102437803: tubulin alpha-1A chain [K07374]
  TUBA1B (102438109): tubulin alpha-1B chain [K07374]
  102438700: tubulin alpha-1B chain-like [K07374]
  102439244: LOW QUALITY PROTEIN: tubulin alpha-1C chain [K07374]
  102421884: tubulin beta chain [K07375]
  TUBB2B (102423953): LOW QUALITY PROTEIN: tubulin beta-2B chain [K07375]
  102424260: tubulin beta chain isoform X2 [K07375]
  TUBB6 (102429694): tubulin beta-6 chain isoform X1 [K07375]
  TUBB3 (102435200): tubulin beta-3 chain [K07375]
  TUBB (102441893): LOW QUALITY PROTEIN: tubulin beta chain [K07375]
  TUBB4A (102442712): tubulin beta-4A chain [K07375]
  TUBB1 (102442733): tubulin beta-1 chain isoform X2 [K07375]
  ARHGEF12 (102438169): rho guanine nucleotide exchange factor 12 [K07532]
  RAB1A (102425494): ras-related protein Rab-1A [K07874]
  ARF1 (102422025): ADP-ribosylation factor 1 [K07937]
  102427969: ADP-ribosylation factor 2-like [K07937]
  ARF6 (102426371): ADP-ribosylation factor 6 [K07941]
  102424044: ezrin [K08007]
  LPAR5 (102423544): lysophosphatidic acid receptor 5 [K08390]
  102419640: cytochrome c [K08738]
  102420929: cytochrome c [K08738]
  102421025: cytochrome c [K08738]
  102422013: cytochrome c [K08738]
  102424392: cytochrome c [K08738]
  102436841: cytochrome c [K08738]
  CXCL8 (102428495): interleukin-8 [K10030]
  TLR4 (102437402): toll-like receptor 4 [K10160]
  TLR5 (102431957): LOW QUALITY PROTEIN: toll-like receptor 5 [K10168]
  MYH10 (102417873): myosin-10 [K10352]
  MYH11 (102428940): LOW QUALITY PROTEIN: myosin-11 [K10352]
  102439092: myosin-9 [K10352]
  MYO1A (102421089): unconventional myosin-Ia [K10356]
  102425287: unconventional myosin-Ib isoform X1 [K10356]
  MYO1H (102430443): unconventional myosin-Ih [K10356]
  MYO1F (102431017): unconventional myosin-If [K10356]
  MYO1D (102435051): unconventional myosin-Id isoform X1 [K10356]
  MYO1E (102439625): unconventional myosin-Ie isoform X1 [K10356]
  MYO1C (102440424): unconventional myosin-Ic [K10356]
  MYO5A (102419574): LOW QUALITY PROTEIN: unconventional myosin-Va [K10357]
  MYO5C (102419889): unconventional myosin-Vc [K10357]
  MYO5B (102427399): unconventional myosin-Vb [K10357]
  MYO6 (102423577): unconventional myosin-VI isoform X1 [K10358]
  NUCLEOLIN (102429240): nucleolin [K11294]
  ARHGEF1 (102440463): LOW QUALITY PROTEIN: rho guanine nucleotide exchange factor 1 [K12330]
  ARHGEF11 (102432130): LOW QUALITY PROTEIN: rho guanine nucleotide exchange factor 11 [K12331]
  MYO10 (102436187): myosin X [K12559]
  ARHGEF2 (102418065): rho guanine nucleotide exchange factor 2 isoform X1 [K12791]
  TAB3 (102422846): TGF-beta-activated kinase 1 and MAP3K7-binding protein 3 isoform X1 [K12793]
  PYCARD (102438898): apoptosis-associated speck-like protein containing a CARD [K12799]
  NLRP3 (102423419): NACHT, LRR and PYD domains-containing protein 3 [K12800]
  NAIP (102421010): baculoviral IAP repeat-containing protein 1 [K12807]
  NHERF1 (102441196): Na(+)/H(+) exchange regulatory cofactor NHE-RF1 isoform X2 [K13365]
  SEC24B (102426539): protein transport protein Sec24B isoform X5 [K14007]
  SEC24A (102428451): protein transport protein Sec24A [K14007]
  SEC24C (102439419): protein transport protein Sec24C isoform X2 [K14007]
  SEC24D (102439623): protein transport protein Sec24D [K14007]
  BAK1 (102437326): LOW QUALITY PROTEIN: bcl-2 homologous antagonist/killer [K14021]
  ACTR2 (102424764): actin-related protein 2 isoform X1 [K17260]
  ROCK2 (102431516): rho-associated protein kinase 2 [K17388; EC 2.7.11.39]
  CYTH4 (102420002): cytohesin-4 [K18441]
  CYTH1 (102428156): cytohesin-1 [K18441]
  CYTH3 (102435358): cytohesin-3 isoform X1 [K18441]
  ACTR3B (102424151): actin-related protein 3B isoform X9 [K18584]
  ACTR3 (102429013): actin-related protein 3 isoform X2 [K18584]
  WIPF2 (102420278): WAS/WASL-interacting protein family member 2 [K19475]
  WIPF1 (102420602): LOW QUALITY PROTEIN: WAS/WASL-interacting protein family member 1 [K19475]
  WIPF3 (102438612): WAS/WASL-interacting protein family member 3 isoform X1 [K19475]
  102424973: NCK adaptor protein 2 [K19862]
  BAIAP2L1 (102441033): brain-specific angiogenesis inhibitor 1-associated protein 2-like protein 1 [K20127]
  TMED10 (102418385): transmembrane emp24 domain-containing protein 10 isoform X3 [K20352]
  TMBIM6 (102417830): Bax inhibitor 1 [K21889]
  WASL (102423782): neural Wiskott-Aldrich syndrome protein [K23612]
  ABI1 (102422408): abl interactor 1 [K23649]
  102428752: abl interactor 1 [K23649]
